N-acetylmuramate degradation in Pedobacter psychrodurus

Class: Amino-sugar metabolism. Proteins placed by automatic annotation (unreviewed entries).

Member: N-acetylmuramic acid 6-phosphate etherase (EC 4.2.1.126). Genes: murQ (EZ456_19915, A0A4R0PLU3)
  N-acetyl-D-muramate 6-phosphate + H2O = N-acetyl-D-glucosamine 6-phosphate + (R)-lactate [RHEA:26410]
